A KEGG organism pathway
Organism: Amycolatopsis cynarae (Prokaryotes > Bacteria > Actinomycetota > Amycolatopsis)
Derived from the reference map by orthology, which does not show that the pathway is active here.
Only part of this genome's gene assignments is listed here.

[Genes]
ligA (ORV05_25820): DNA ligase (NAD+) [K01972; EC 6.5.1.2]
dnaE (ORV05_05465): DNA polymerase III subunit alpha [K02337; EC 2.7.7.7]
dnaN (ORV05_32835): DNA polymerase III subunit beta [K02338; EC 2.7.7.7]
holA (ORV05_24160): DNA polymerase III subunit delta [K02340; EC 2.7.7.7]
xseA (ORV05_02460): exodeoxyribonuclease VII large subunit [K03601; EC 3.1.11.6]
ORV05_27985: ATP-dependent DNA helicase UvrD2 [K03657; EC 5.6.2.4]
pcrA (ORV05_29755): DNA helicase PcrA [K03657; EC 5.6.2.4]

The pathway described above: Mismatch repair - Amycolatopsis cynarae
KEGG pathway acyn03430
Class: Genetic Information Processing > Replication and repair
